# Olfactory transduction - Vicugna pacos (alpaca) (part 1 of 2)
KEGG pathway vpc04740
Organism: Vicugna pacos (alpaca) (Eukaryotes > Animals > Mammals > Artiodactyla)
Projected from a reference pathway through KEGG orthologs, so not all of it need apply to this organism.
Class: Organismal Systems > Sensory system

Within the compact cilia of the olfactory receptor neurons (ORNs) a cascade of enzymatic activity transduces the binding of an odorant molecule to a receptor into an electrical signal that can be transmitted to the brain. Odorant molecules bind to a receptor protein (R) coupled to an olfactory specific Gs-protein (G) and activate a type III adenylyl cyclase (AC), increasing intracellular cAMP levels. cAMP targets an olfactory-specific cyclic-nucleotide gated ion channel (CNG), allowing cations, particularly Na and Ca, to flow down their electrochemical gradients into the cell, depolarizing the ORN. Furthermore, the Ca entering the cell is able to activate a Ca-activated Cl channel, which would allow Cl to flow out of the cell, thus further increasing the depolarization. Elevated intracellular Ca causes adaptation by at least two different molecular steps: inhibition of the activity of adenylyl cyclase via CAMKII-dependent phosphorylation and down-regulation of the affinity of the CNG channel to cAMP.

## Interactions and regulation (reference wiring, genes placed by orthology)
- Key: -> activation, -| inhibition, => induced expression, =| repressed expression, --- binding, -+- dissociation, ..> indirect effect, -/- lost interaction, ... state change.
- OR6J1 group (OR6J1, OR4C5, OR4X1, OR8K5, OR2V1, OR6V1, OR5AU1, OR52D1, OR6S1, OR4D6, OR52B6, OR2Y1, OR14J1, OR12D3, OR1I1, OR9A4, OR1R1, OR10G3, OR10G2, OR10A7, OR9A2, OR4E2, OR56B4, OR4E1, OR52W1, OR6Q1, OR10W1, OR1B1, OR56B1, OR10S1, OR56B2, OR10G6, OR52N1, OR4K14, OR10T2, OR1N1, OR5B21, OR6Y1, OR52E5, OR6B1, OR6P1, OR52L1, OR2A25, OR10Z1, OR2AE1, OR6K2, OR5C1, OR13D1, OR1Q1, OR10J5, OR6A2, OR6X1, OR2D2, OR10A4, OR8D4, OR2D3, OR11A1, OR10C1, OR5BS1, OR5I1, OR10V1, OR2K2, OR5D14, OR8B4, OR10A3, OR52R1, OR2Z1, OR51S1, OR51T1, OR1M1, OR51A7, OR51G2, OR4C12, OR51G1, OR4K13, OR51V1, OR5T2, OR8K1, 102524687 [OLFR], 102524709 [OLFR], 102524711 [OLFR], 102524729 [OLFR], 102524768 [OLFR], 102524832 [OLFR], 102524862 [OLFR], 102524869 [OLFR], 102524941 [OLFR], 102524947 [OLFR], 102524966 [OLFR], 102524981 [OLFR], 102525018 [OLFR], 102525027 [OLFR], 102525030 [OLFR], 102525076 [OLFR], 102525109 [OLFR], 102525216 [OLFR], 102525233 [OLFR], 102525267 [OLFR], 102525274 [OLFR], 102525280 [OLFR], 102525364 [OLFR], 102525365 [OLFR], 102525474 [OLFR], 102525489 [OLFR], 102525515 [OLFR], 102525521 [OLFR], 102525529 [OLFR], 102525617 [OLFR], 102525697 [OLFR], 102525717 [OLFR], 102525727 [OLFR], 102525760 [OLFR], 102525771 [OLFR], 102525963 [OLFR], 102525971 [OLFR], 102526007 [OLFR], 102526017 [OLFR], 102526209 [OLFR], 102526217 [OLFR], 102526259 [OLFR], 102526272 [OLFR], 102526279 [OLFR], 102526477 [OLFR], 102526491 [OLFR], 102526517 [OLFR], 102526520 [OLFR], 102526681 [OLFR], 102526774 [OLFR], 102526789 [OLFR], 102526792 [OLFR], 102526794 [OLFR], 102526895 [OLFR], 102526995 [OLFR], 102527007 [OLFR], 102527008 [OLFR], 102527033 [OLFR], 102527043 [OLFR], 102527046 [OLFR], 102527048 [OLFR], 102527203 [OLFR], 102527248 [OLFR], 102527258 [OLFR], 102527268 [OLFR], 102527289 [OLFR], 102527296 [OLFR], 102527300 [OLFR], 102527386 [OLFR], 102527389 [OLFR], 102527464 [OLFR], 102527467 [OLFR], 102527496 [OLFR], 102527518 [OLFR], 102527547 [OLFR], 102527557 [OLFR], 102527559 [OLFR], 102527651 [OLFR], 102527734 [OLFR], 102527737 [OLFR], 102527738 [OLFR], 102527792 [OLFR], 102527820 [OLFR], 102527827 [OLFR], 102527829 [OLFR], 102527830 [OLFR], 102527916 [OLFR], 102527998 [OLFR], 102528048 [OLFR], 102528080 [OLFR], 102528087 [OLFR], 102528089 [OLFR], 102528091 [OLFR], 102528095 [OLFR], 102528173 [OLFR], 102528176 [OLFR], 102528302 [OLFR], 102528340 [OLFR], 102528348 [OLFR], 102528349 [OLFR], 102528350 [OLFR], 102528352 [OLFR], 102528430 [OLFR], 102528491 [OLFR], 102528561 [OLFR], 102528599 [OLFR], 102528606 [OLFR], 102528609 [OLFR], 102528686 [OLFR], 102528742 [OLFR], 102528790 [OLFR], 102528814 [OLFR], 102528865 [OLFR], 102528869 [OLFR], 102528870 [OLFR], 102529005 [OLFR], 102529025 [OLFR], 102529026 [OLFR], 102529049 [OLFR], 102529125 [OLFR], 102529131 [OLFR], 102529225 [OLFR], 102529288 [OLFR], 102529343 [OLFR], 102529352 [OLFR], 102529390 [OLFR], 102529396 [OLFR], 102529397 [OLFR], 102529402 [OLFR], 102529571 [OLFR], 102529591 [OLFR], 102529606 [OLFR], 102529614 [OLFR], 102529651 [OLFR], 102529652 [OLFR], 102529655 [OLFR], 102529656 [OLFR], 102529657 [OLFR], 102529710 [OLFR], 102529743 [OLFR], 102529831 [OLFR], 102529870 [OLFR], 102529890 [OLFR], 102529898 [OLFR], 102529932 [OLFR], 102529933 [OLFR], 102530009 [OLFR], 102530084 [OLFR], 102530117 [OLFR], 102530122 [OLFR], 102530142 [OLFR], 102530150 [OLFR], 102530187 [OLFR], 102530247 [OLFR], 102530345 [OLFR], 102530384 [OLFR], 102530398 [OLFR], 102530403 [OLFR], 102530406 [OLFR], 102530440 [OLFR], 102530501 [OLFR], 102530504 [OLFR], 102530646 [OLFR], 102530668 [OLFR], 102530703 [OLFR], 102530705 [OLFR], 102530707 [OLFR], 102530711 [OLFR], 102530767 [OLFR], 102530787 [OLFR], 102530793 [OLFR], 102530906 [OLFR], 102530929 [OLFR], 102530961 [OLFR], 102530963 [OLFR], 102530964 [OLFR], 102530968 [OLFR], 102530969 [OLFR], 102531013 [OLFR], 102531036 [OLFR], 102531065 [OLFR], 102531175 [OLFR], 102531181 [OLFR], 102531201 [OLFR], 102531203 [OLFR], 102531205 [OLFR], 102531279 [OLFR], 102531282 [OLFR], 102531286 [OLFR], 102531313 [OLFR], 102531398 [OLFR], 102531418 [OLFR], 102531446 [OLFR], 102531448 [OLFR], 102531522 [OLFR], 102531578 [OLFR], 102531593 [OLFR], 102531661 [OLFR], 102531692 [OLFR], 102531693 [OLFR], 102531694 [OLFR], 102531765 [OLFR], 102531772 [OLFR], 102531773 [OLFR], 102531777 [OLFR], 102531891 [OLFR], 102531909 [OLFR], 102531934 [OLFR], 102531936 [OLFR], 102532001 [OLFR], 102532008 [OLFR], 102532009 [OLFR], 102532013 [OLFR], 102532094 [OLFR], 102532101 [OLFR], 102532126 [OLFR], 102532172 [OLFR], 102532173 [OLFR], 102532176 [OLFR], 102532260 [OLFR], 102532261 [OLFR], 102532267 [OLFR], 102532347 [OLFR], 102532378 [OLFR], 102532433 [OLFR], 102532434 [OLFR], 102532437 [OLFR], 102532516 [OLFR], 102532592 [OLFR], 102532681 [OLFR], 102532757 [OLFR], 102532761 [OLFR], 102532763 [OLFR], 102532920 [OLFR], 102532993 [OLFR], 102533000 [OLFR], 102533244 [OLFR], 102533253 [OLFR], 102533260 [OLFR], 102533323 [OLFR], 102533329 [OLFR], 102533409 [OLFR], 102533484 [OLFR], 102533495 [OLFR], 102533554 [OLFR], 102533565 [OLFR], 102533569 [OLFR], 102533579 [OLFR], 102533625 [OLFR], 102533650 [OLFR], 102533652 [OLFR], 102533699 [OLFR], 102533729 [OLFR], 102533739 [OLFR], 102533818 [OLFR], 102533822 [OLFR], 102533830 [OLFR], 102533876 [OLFR], 102533905 [OLFR], 102533984 [OLFR], 102533995 [OLFR], 102534072 [OLFR], 102534089 [OLFR], 102534138 [OLFR], 102534159 [OLFR], 102534161 [OLFR], 102534208 [OLFR], 102534234 [OLFR], 102534251 [OLFR], 102534260 [OLFR], 102534298 [OLFR], 102534324 [OLFR], 102534336 [OLFR], 102534346 [OLFR], 102534381 [OLFR], 102534403 [OLFR], 102534445 [OLFR], 102534478 [OLFR], 102534505 [OLFR], 102534551 [OLFR], 102534633 [OLFR], 102534658 [OLFR], 102534699 [OLFR], 102534731 [OLFR], 102534796 [OLFR], 102534844 [OLFR], 102534875 [OLFR], 102534890 [OLFR], 102534892 [OLFR], 102534894 [OLFR], 102534945 [OLFR], 102534973 [OLFR], 102534998 [OLFR], 102535048 [OLFR], 102535050 [OLFR], 102535094 [OLFR], 102535144 [OLFR], 102535224 [OLFR], 102535249 [OLFR], 102535294 [OLFR], 102535296 [OLFR], 102535337 [OLFR], 102535364 [OLFR], 102535501 [OLFR], 102535515 [OLFR], 102535610 [OLFR], 102535637 [OLFR], 102535639 [OLFR], 102535723 [OLFR], 102535765 [OLFR], 102535799 [OLFR], 102535838 [OLFR], 102535866 [OLFR], 102535895 [OLFR], 102535897 [OLFR], 102535977 [OLFR], 102536043 [OLFR], 102536047 [OLFR], 102536159 [OLFR], 102536191 [OLFR], 102536233 [OLFR], 102536267 [OLFR], 102536303 [OLFR], 102536305 [OLFR], 102536307 [OLFR], 102536352 [OLFR], 102536415 [OLFR], 102536441 [OLFR], 102536477 [OLFR], 102536510 [OLFR], 102536547 [OLFR], 102536549 [OLFR], 102536591 [OLFR], 102536671 [OLFR], 102536717 [OLFR], 102536739 [OLFR], 102536749 [OLFR], 102536780 [OLFR], 102536783 [OLFR], 102536825 [OLFR], 102536907 [OLFR], 102536961 [OLFR], 102536992 [OLFR], 102537019 [OLFR], 102537022 [OLFR], 102537063 [OLFR], 102537093 [OLFR], 102537127 [OLFR], 102537130 [OLFR], 102537149 [OLFR], 102537201 [OLFR], 102537209 [OLFR], 102537212 [OLFR], 102537237 [OLFR], 102537260 [OLFR], 102537264 [OLFR], 102537293 [OLFR], 102537303 [OLFR], 102537308 [OLFR], 102537335 [OLFR], 102537401 [OLFR], 102537457 [OLFR], 102537465 [OLFR], 102537477 [OLFR], 102537488 [OLFR], 102537515 [OLFR], 102537517 [OLFR], 102537550 [OLFR], 102537650 [OLFR], 102537704 [OLFR], 102537712 [OLFR], 102537767 [OLFR], 102537771 [OLFR], 102537902 [OLFR], 102537959 [OLFR], 102537981 [OLFR], 102537994 [OLFR], 102538026 [OLFR], 102538029 [OLFR], 102538059 [OLFR], 102538071 [OLFR], 102538226 [OLFR], 102538235 [OLFR], 102538250 [OLFR], 102538263 [OLFR], 102538285 [OLFR], 102538295 [OLFR], 102538297 [OLFR], 102538326 [OLFR], 102538479 [OLFR], 102538485 [OLFR], 102538502 [OLFR], 102538540 [OLFR], 102538549 [OLFR], 102538552 [OLFR], 102538554 [OLFR], 102538578 [OLFR], 102538665 [OLFR], 102538728 [OLFR], 102538735 [OLFR], 102538756 [OLFR], 102538777 [OLFR], 102538790 [OLFR], 102538801 [OLFR], 102538803 [OLFR], 102538805 [OLFR], 102538883 [OLFR], 102538915 [OLFR], 102538979 [OLFR], 102538994 [OLFR], 102539019 [OLFR], 102539038 [OLFR], 102539079 [OLFR], 102539131 [OLFR], 102539162 [OLFR], 102539226 [OLFR], 102539237 [OLFR], 102539240 [OLFR], 102539251 [OLFR], 102539284 [OLFR], 102539298 [OLFR], 102539325 [OLFR], 102539378 [OLFR], 102539476 [OLFR], 102539478 [OLFR], 102539481 [OLFR], 102539493 [OLFR], 102539530 [OLFR], 102539541 [OLFR], 102539656 [OLFR], 102539661 [OLFR], 102539694 [OLFR], 102539728 [OLFR], 102539731 [OLFR], 102539734 [OLFR], 102539746 [OLFR], 102539780 [OLFR], 102539790 [OLFR], 102539811 [OLFR], 102539896 [OLFR], 102539934 [OLFR], 102539970 [OLFR], 102539991 [OLFR], 102540029 [OLFR], 102540039 [OLFR], 102540042 [OLFR], 102540066 [OLFR], 102540143 [OLFR], 102540211 [OLFR], 102540217 [OLFR], 102540272 [OLFR], 102540285 [OLFR], 102540312 [OLFR], 102540318 [OLFR], 102540391 [OLFR], 102540428 [OLFR], 102540498 [OLFR], 102540521 [OLFR], 102540559 [OLFR], 102540630 [OLFR], 102540667 [OLFR], 102540694 [OLFR], 102540712 [OLFR], 102540741 [OLFR], 102540765 [OLFR], 102540795 [OLFR], 102540807 [OLFR], 102540921 [OLFR], 102540953 [OLFR], 102540957 [OLFR], 102540987 [OLFR], 102541010 [OLFR], 102541023 [OLFR], 102541040 [OLFR], 102541052 [OLFR], 102541054 [OLFR], 102541203 [OLFR], 102541231 [OLFR], 102541256 [OLFR], 102541303 [OLFR], 102541304 [OLFR], 102541418 [OLFR], 102541421 [OLFR], 102541457 [OLFR], 102541458 [OLFR], 102541485 [OLFR], 102541547 [OLFR], 102541554 [OLFR], 102541612 [OLFR], 102541665 [OLFR], 102541670 [OLFR], 102541708 [OLFR], 102541710 [OLFR], 102541767 [OLFR], 102541805 [OLFR], 102541808 [OLFR], 102541869 [OLFR], 102541915 [OLFR], 102541961 [OLFR], 102541962 [OLFR], 102541968 [OLFR], 102541995 [OLFR], 102542021 [OLFR], 102542118 [OLFR], 102542119 [OLFR], 102542164 [OLFR], 102542209 [OLFR], 102542210 [OLFR], 102542240 [OLFR], 102542265 [OLFR], 102542304 [OLFR], 102542367 [OLFR], 102542368 [OLFR], 102542371 [OLFR], 102542374 [OLFR], 102542419 [OLFR], 102542453 [OLFR], 102542501 [OLFR], 102542538 [OLFR], 102542539 [OLFR], 102542603 [OLFR], 102542604 [OLFR], 102542652 [OLFR], 102542657 [OLFR], 102542690 [OLFR], 102542691 [OLFR], 102542719 [OLFR], 102542744 [OLFR], 102542855 [OLFR], 102542907 [OLFR], 102542914 [OLFR], 102542984 [OLFR], 102543006 [OLFR], 102543050 [OLFR], 102543054 [OLFR], 102543116 [OLFR], 102543139 [OLFR], 102543168 [OLFR], 102543175 [OLFR], 102543196 [OLFR], 102543209 [OLFR], 102543235 [OLFR], 102543257 [OLFR], 102543295 [OLFR], 102543425 [OLFR], 102543463 [OLFR], 102543511 [OLFR], 102543547 [OLFR], 102543639 [OLFR], 102543669 [OLFR], 102543700 [OLFR], 102543757 [OLFR], 102543792 [OLFR], 102543917 [OLFR], 102543951 [OLFR], 102543960 [OLFR], 102544014 [OLFR], 102544146 [OLFR], 102544180 [OLFR], 102544215 [OLFR], 102544226 [OLFR], 102544227 [OLFR], 102544316 [OLFR], 102544401 [OLFR], 102544417 [OLFR], 102544449 [OLFR], 102544490 [OLFR], 102544547 [OLFR], 102544582 [OLFR], 102544583 [OLFR], 102544704 [OLFR], 102544714 [OLFR], 102544749 [OLFR], 102544756 [OLFR], 102544818 [OLFR], 102544852 [OLFR], 102544853 [OLFR], 102544956 [OLFR], 102544975 [OLFR], 102545016 [OLFR], 102545026 [OLFR], 102545084 [OLFR], 102545119 [OLFR], 102545197 [OLFR], 102545235 [OLFR], 102545243 [OLFR], 102545276 [OLFR], 102545346 [OLFR], 102545392 [OLFR], 102545457 [OLFR], 102545488 [OLFR], 102545500 [OLFR], 102545535 [OLFR], 102545545 [OLFR], 102545550 [OLFR], 102545602 [OLFR], 102545637 [OLFR], 102545757 [OLFR], 102545794 [OLFR], 102545803 [OLFR], 102545804 [OLFR], 102545842 [OLFR], 102545858 [OLFR], 102545871 [OLFR], 102545888 [OLFR], 102545968 [OLFR], 102545987 [OLFR], 102546003 [OLFR], 102546014 [OLFR], 102546097 [OLFR], 102546114 [OLFR], 102546144 [OLFR], 102546147 [OLFR], 107032828 [OLFR], 107032829 [OLFR], 107032831 [OLFR], 107032836 [OLFR], 107032876 [OLFR], 107032879 [OLFR], 107032885 [OLFR], 107032889 [OLFR], 107032905 [OLFR], 107032906 [OLFR], 107032911 [OLFR], 107032914 [OLFR], 107032916 [OLFR], 107033444 [OLFR], 107033446 [OLFR], 107033521 [OLFR], 107033631 [OLFR], 107033887 [OLFR], 107034174 [OLFR], 107034331 [OLFR], 107034524 [OLFR], 107034527 [OLFR], 107034528 [OLFR], 107034529 [OLFR], 107034625 [OLFR], 107034755 [OLFR], 107034756 [OLFR], 107034933 [OLFR], 107034934 [OLFR], 107034956 [OLFR], 107034957 [OLFR], 107035102 [OLFR], 107035103 [OLFR], 107035116 [OLFR], 107035126 [OLFR], 107035154 [OLFR], 107035198 [OLFR], 107035213 [OLFR], 107035214 [OLFR], 107035266 [OLFR], 107035290 [OLFR], 107035380 [OLFR], 107035399 [OLFR], 107035409 [OLFR], 116277050 [OLFR], 116277056 [OLFR], 116277326 [OLFR], 116277342 [OLFR], 116277438 [OLFR], 116277481 [OLFR], 116277693 [OLFR], 116277798 [OLFR], 116277813 [OLFR], 116277821 [OLFR], 116277916 [OLFR], 116277917 [OLFR], 116277952 [OLFR], 116278459 [OLFR], 116278460 [OLFR], 116278500 [OLFR], 116278526 [OLFR], 116278589 [OLFR], 116279502 [OLFR], 116279803 [OLFR], 116279811 [OLFR], 116279812 [OLFR], 116279877 [OLFR], 116279907 [OLFR], 116279911 [OLFR], 116280057 [OLFR], 116280327 [OLFR], 116282016 [OLFR], 116282027 [OLFR], 116282219 [OLFR], 116282220 [OLFR], 116282290 [OLFR], 116282291 [OLFR], 116282292 [OLFR], 116284123 [OLFR], 116284405 [OLFR], 116284407 [OLFR], 116284483 [OLFR], 116285074 [OLFR], 116285108 [OLFR]) -> GNAL/GNB1/GNG13
- GNAL/GNB1/GNG13 -> ADCY3
- ADCY3 -> 3',5'-Cyclic AMP
- 3',5'-Cyclic AMP -> CNGA2/CNGA4/CNGB1
- Calcium cation -> ANO2
- Calcium cation -> NCALD (binding/association)
- NCALD -> GUCY2D/107033440 [GUCY2D_E]
- GUCY2D/107033440 [GUCY2D_E] -> 3',5'-Cyclic GMP
- 3',5'-Cyclic GMP -> PRKG1/PRKG2; CNGA3
- GRK3/GRK2 -| OR6J1 group (phosphorylation)
- 3',5'-Cyclic AMP -> PRKACB/PRKACA
- PRKACB/PRKACA -| OR6J1 group (phosphorylation)
- ARRB2/ARRB1 -| OR6J1 group (phosphorylation)
- RGS2 -| ADCY3
- 3',5'-Cyclic GMP -> PDE2A
- Calcium cation -> CALM2 group (CALM2, CALM3, CALM1, CALML5, CALML4, 102532310 [CALM]) (binding/association)
- CALM2 group -| CNGA2/CNGA4/CNGB1
- CALM2 group -> CAMK2B group (CAMK2B, CAMK2G, CAMK2D, CAMK2A); PDE1C/PDE1B/PDE1A
- CAMK2B group -| ADCY3 (phosphorylation)

## Genes
- GRK3 (102536025): beta-adrenergic receptor kinase 2 isoform X2 [K00910; EC 2.7.11.15]
- GRK2 (102543317): beta-adrenergic receptor kinase 1 isoform X1 [K00910; EC 2.7.11.15]
- CALM2 (102531096): calmodulin-2 [K02183]
- 102532310: calmodulin-like [K02183]
- CALM3 (102533842): calmodulin-3 [K02183]
- CALM1 (102539425): calmodulin-1 [K02183]
- CALML5 (102542241): calmodulin-like protein 5 [K02183]
- CALML4 (102544854): LOW QUALITY PROTEIN: calmodulin-like protein 4 [K02183]
- 102524687: LOW QUALITY PROTEIN: olfactory receptor 287-like [K04257]
- 102524709: LOW QUALITY PROTEIN: olfactory receptor 4X2-like [K04257]
- 102524711: olfactory receptor 140-like [K04257]
- 102524729: olfactory receptor 5F1 [K04257]
- 102524768: LOW QUALITY PROTEIN: olfactory receptor 11H6-like [K04257]
- 102524832: putative olfactory receptor 5AK3 [K04257]
- 102524862: olfactory receptor 51G2-like [K04257]
- 102524869: olfactory receptor 4C13-like [K04257]
- 102524941: olfactory receptor 7A5-like [K04257]
- 102524947: olfactory receptor 226-like [K04257]
- 102524966: olfactory receptor 4X2-like [K04257]
- 102524981: olfactory receptor 5AS1 [K04257]
- 102525018: olfactory receptor 4K1-like [K04257]
- 102525027: olfactory receptor 51A7-like [K04257]
- 102525030: olfactory receptor 2C3 [K04257]
- 102525076: putative olfactory receptor 5AK3 [K04257]
- 102525109: olfactory receptor 52J3-like [K04257]
- 102525216: olfactory receptor 4B1-like [K04257]
- 102525233: olfactory receptor 1052-like [K04257]
- OR6J1 (102525259): LOW QUALITY PROTEIN: olfactory receptor 6J1 [K04257]
- 102525267: olfactory receptor 4K15-like [K04257]
- 102525274: olfactory receptor 52E2-like [K04257]
- 102525280: olfactory receptor 2A2-like [K04257]
- 102525364: olfactory receptor 52J3 [K04257]
- 102525365: olfactory receptor 10Q1-like [K04257]
- 102525474: olfactory receptor 4B1 [K04257]
- OR4C5 (102525475): olfactory receptor 4C5-like [K04257]
- 102525489: olfactory receptor 8H1-like [K04257]
- 102525515: olfactory receptor 49 [K04257]
- 102525521: olfactory receptor 4K2 [K04257]
- 102525529: olfactory receptor 52E2 [K04257]
- 102525617: olfactory receptor 51I2-like [K04257]
- 102525697: olfactory receptor 13G1-like [K04257]
- 102525717: olfactory receptor 4C45-like [K04257]
- 102525727: olfactory receptor 8K3-like [K04257]
- 102525760: olfactory receptor 4K2-like [K04257]
- 102525771: olfactory receptor 52E1-like [K04257]
- 102525963: LOW QUALITY PROTEIN: olfactory receptor 4C3-like [K04257]
- 102525971: olfactory receptor 8K3-like [K04257]
- 102526007: olfactory receptor 4N2-like [K04257]
- 102526017: olfactory receptor 52D1-like [K04257]
- 102526209: olfactory receptor 140 [K04257]
- 102526217: olfactory receptor 8K3-like [K04257]
- 102526259: LOW QUALITY PROTEIN: olfactory receptor 4N4-like [K04257]
- 102526272: olfactory receptor 52D1-like [K04257]
- 102526279: olfactory receptor 14C36-like [K04257]
- 102526477: olfactory receptor 1052 [K04257]
- 102526491: putative olfactory receptor 2B8 [K04257]
- 102526517: LOW QUALITY PROTEIN: olfactory receptor 4Q3-like [K04257]
- 102526520: LOW QUALITY PROTEIN: olfactory receptor 10H1-like [K04257]
- 102526681: olfactory receptor 2T27-like [K04257]
- OR4X1 (102526728): olfactory receptor 4X1 [K04257]
- OR8K5 (102526737): LOW QUALITY PROTEIN: olfactory receptor 8K5-like [K04257]
- 102526774: olfactory receptor 11G2-like [K04257]
- 102526789: LOW QUALITY PROTEIN: olfactory receptor 51B2-like [K04257]
- 102526792: olfactory receptor 52A1-like [K04257]
- 102526794: olfactory receptor 2AK2-like [K04257]
- 102526895: olfactory receptor 2V2 isoform X1 [K04257]
- 102526995: LOW QUALITY PROTEIN: olfactory receptor 8J3-like [K04257]
- 102527007: olfactory receptor 2B2 [K04257]
- 102527008: olfactory receptor 1361-like isoform X2 [K04257]
- 102527033: olfactory receptor 4K14-like [K04257]
- 102527043: olfactory receptor 51B5-like [K04257]
- 102527046: olfactory receptor 52K1-like [K04257]
- 102527048: olfactory receptor 2W3-like [K04257]
- OR2V1 (102527155): olfactory receptor 56 [K04257]
- 102527203: olfactory receptor 2AJ1-like [K04257]
- OR6V1 (102527238): olfactory receptor 6V1 [K04257]
- 102527248: olfactory receptor 4S2-like [K04257]
- 102527258: olfactory receptor 1044 [K04257]
- 102527268: olfactory receptor 10H4-like [K04257]
- 102527289: olfactory receptor 11H6-like [K04257]
- 102527296: olfactory receptor 4C46-like [K04257]
- 102527300: LOW QUALITY PROTEIN: olfactory receptor 52R1-like [K04257]
- 102527386: olfactory receptor 13G1 [K04257]
- 102527389: olfactory receptor 2T27-like [K04257]
- 102527464: olfactory receptor 2L8-like [K04257]
- 102527467: olfactory receptor 2L13-like [K04257]
- 102527496: LOW QUALITY PROTEIN: olfactory receptor 6V1-like [K04257]
- 102527518: olfactory receptor 5M9 [K04257]
- 102527547: olfactory receptor 11G2-like [K04257]
- 102527557: olfactory receptor 51B6-like [K04257]
- 102527559: olfactory receptor 52D1-like [K04257]
- 102527651: LOW QUALITY PROTEIN: olfactory receptor 6F1 [K04257]
- 102527734: olfactory receptor 2AJ1-like [K04257]
- 102527737: LOW QUALITY PROTEIN: olfactory receptor 5M11-like [K04257]
- 102527738: olfactory receptor 14C36-like [K04257]
- 102527792: LOW QUALITY PROTEIN: olfactory receptor 5M3-like [K04257]
- 102527820: olfactory receptor 11H6-like [K04257]
- 102527827: LOW QUALITY PROTEIN: olfactory receptor 4C11-like [K04257]
- 102527829: LOW QUALITY PROTEIN: olfactory receptor 51B6-like [K04257]
- 102527830: olfactory receptor 52A1-like [K04257]
- 102527916: olfactory receptor 14A16 [K04257]
- 102527998: olfactory receptor 2Z1-like [K04257]
- 102528048: LOW QUALITY PROTEIN: olfactory receptor 1030 [K04257]
- 102528080: olfactory receptor 11G2-like [K04257]
- 102528087: olfactory receptor 9K2-like [K04257]
- 102528089: olfactory receptor 51I1 [K04257]
- 102528091: olfactory receptor 51L1-like [K04257]
- 102528095: olfactory receptor 2AK2-like [K04257]
- 102528173: olfactory receptor 2G3-like [K04257]
- 102528176: olfactory receptor 4D10 [K04257]
- 102528302: olfactory receptor 5M11 [K04257]
- 102528340: olfactory receptor 11H6 [K04257]
- 102528348: olfactory receptor 9K2-like [K04257]
- 102528349: olfactory receptor 4S2-like [K04257]
- 102528350: olfactory receptor 51I2-like [K04257]
- 102528352: olfactory receptor 52D1-like [K04257]
- 102528430: olfactory receptor 2AP1 [K04257]
- 102528491: olfactory receptor 4F3\/4F16\/4F29-like [K04257]
- 102528561: olfactory receptor 1030-like [K04257]
- 102528599: olfactory receptor 11H6-like [K04257]
- 102528606: olfactory receptor 9K2 [K04257]
- 102528609: olfactory receptor 51I2-like [K04257]
- 102528686: LOW QUALITY PROTEIN: olfactory receptor 2M4-like [K04257]
- 102528742: olfactory receptor 4F3\/4F16\/4F29-like [K04257]
- OR5AU1 (102528752): olfactory receptor 5AU1 [K04257]
- 102528790: LOW QUALITY PROTEIN: olfactory receptor 2F1-like [K04257]
- 102528814: LOW QUALITY PROTEIN: olfactory receptor 5M11-like [K04257]
- 102528865: olfactory receptor 6C74-like [K04257]
- OR52D1 (102528868): olfactory receptor 52D1 isoform X1 [K04257]
- 102528869: LOW QUALITY PROTEIN: olfactory receptor 2T3-like [K04257]
- 102528870: olfactory receptor 51L1-like [K04257]
- 102529005: olfactory receptor 4F3\/4F16\/4F29-like [K04257]
- 102529025: olfactory receptor 2B11 [K04257]
- 102529026: olfactory receptor 3A1-like [K04257]
- 102529049: olfactory receptor 10AC1-like [K04257]
- 102529125: olfactory receptor 6C4-like [K04257]
- 102529131: olfactory receptor 2T27-like [K04257]
- 102529225: LOW QUALITY PROTEIN: olfactory receptor 52E2-like [K04257]
- 102529288: olfactory receptor-like protein OLF4 [K04257]
- 102529343: olfactory receptor 5M10 [K04257]
- 102529352: olfactory receptor 2W1 [K04257]
- OR6S1 (102529379): olfactory receptor 6S1 [K04257]
- 102529390: olfactory receptor 6C3-like [K04257]
- 102529396: olfactory receptor 2T27-like [K04257]
- 102529397: olfactory receptor 51V1-like [K04257]
- 102529402: olfactory receptor 6C3-like [K04257]
- 102529571: olfactory receptor 2T12 [K04257]
- 102529591: olfactory receptor-like protein OLF3 [K04257]
- 102529606: olfactory receptor 1020-like [K04257]
- 102529614: olfactory receptor 2J3-like [K04257]
- 102529651: olfactory receptor 6C1-like [K04257]
- 102529652: LOW QUALITY PROTEIN: olfactory receptor 1052-like [K04257]
- 102529655: LOW QUALITY PROTEIN: olfactory receptor 52H1-like [K04257]
- 102529656: LOW QUALITY PROTEIN: olfactory receptor 2T27-like [K04257]
- 102529657: olfactory receptor 51G2-like [K04257]
- 102529710: olfactory receptor 4D9 [K04257]
- 102529743: olfactory receptor 10H3-like [K04257]
- 102529831: olfactory receptor 7A17-like [K04257]
- 102529870: olfactory receptor-like protein OLF3 [K04257]
- 102529890: olfactory receptor 1013-like [K04257]
- 102529898: putative olfactory receptor 2B3 [K04257]
- 102529932: olfactory receptor 52H1-like [K04257]
- 102529933: olfactory receptor 52A5 [K04257]
- OR4D6 (102529982): olfactory receptor 4D6 [K04257]
- 102530009: olfactory receptor 10H3-like [K04257]
- 102530084: olfactory receptor 7A17-like [K04257]
- 102530117: olfactory receptor 6B2 [K04257]
- 102530122: olfactory receptor 2A5-like [K04257]
- 102530142: olfactory receptor 1013-like [K04257]
- 102530150: putative olfactory receptor 2B3 [K04257]
- OR52B6 (102530185): olfactory receptor 52B6 [K04257]
- 102530187: olfactory receptor 52A1 [K04257]
- 102530247: olfactory receptor 5A1 [K04257]
- 102530345: olfactory receptor 7C2-like [K04257]
- 102530384: LOW QUALITY PROTEIN: olfactory receptor 2A12-like [K04257]
- 102530398: olfactory receptor 11A1-like [K04257]
- 102530403: LOW QUALITY PROTEIN: olfactory receptor 9G4-like [K04257]
- 102530406: putative olfactory receptor 2B3 [K04257]
- 102530440: olfactory receptor 52Z1-like [K04257]
- 102530501: olfactory receptor 5A2 [K04257]
- 102530504: olfactory receptor 1361-like [K04257]
- OR2Y1 (102530552): LOW QUALITY PROTEIN: olfactory receptor 2Y1 [K04257]
- 102530646: LOW QUALITY PROTEIN: olfactory receptor 2A14-like [K04257]
- 102530668: LOW QUALITY PROTEIN: olfactory receptor 1013-like [K04257]
- OR14J1 (102530671): olfactory receptor 14J1 [K04257]
- 102530703: olfactory receptor 1038-like [K04257]
- 102530705: LOW QUALITY PROTEIN: olfactory receptor 52H1-like [K04257]
- 102530707: olfactory receptor 51M1-like [K04257]
- 102530711: olfactory receptor 6C3-like [K04257]
- 102530767: olfactory receptor 5AN1-like [K04257]
- 102530787: LOW QUALITY PROTEIN: olfactory receptor 6C65-like [K04257]
- 102530793: olfactory receptor 52E4 [K04257]
- 102530906: olfactory receptor 2A2-like [K04257]
- 102530929: olfactory receptor 1009 [K04257]
- OR12D3 (102530933): olfactory receptor 12D3 [K04257]
- 102530961: LOW QUALITY PROTEIN: olfactory receptor 1038-like [K04257]
- 102530963: olfactory receptor 52M1-like [K04257]
- 102530964: LOW QUALITY PROTEIN: olfactory receptor 51B6-like [K04257]
- 102530968: olfactory receptor 6C1-like [K04257]
- 102530969: olfactory receptor 11L1 [K04257]
- 102531013: olfactory receptor 5AN1 [K04257]
- 102531036: olfactory receptor 6C2-like [K04257]
- 102531065: olfactory receptor 56-like [K04257]
- OR1I1 (102531110): olfactory receptor 1I1 [K04257]
- 102531175: LOW QUALITY PROTEIN: olfactory receptor 1002-like [K04257]
- 102531181: olfactory receptor 2H1-like [K04257]
- 102531201: olfactory receptor 5M9-like [K04257]
- 102531203: putative olfactory receptor 52P1 [K04257]
- 102531205: LOW QUALITY PROTEIN: olfactory receptor 51J1 [K04257]
- 102531279: olfactory receptor 8S1-like [K04257]
- 102531282: LOW QUALITY PROTEIN: olfactory receptor 6C2-like [K04257]
- 102531286: olfactory receptor 5B12-like [K04257]
- OR9A4 (102531307): LOW QUALITY PROTEIN: olfactory receptor 9A4 [K04257]
- 102531313: olfactory receptor 56-like [K04257]
- 102531398: olfactory receptor 2A2-like [K04257]
- 102531418: olfactory receptor 5G3-like [K04257]
- 102531446: LOW QUALITY PROTEIN: olfactory receptor 52N4-like [K04257]
- 102531448: olfactory receptor 51Q1-like [K04257]
- 102531522: olfactory receptor 6C3 [K04257]
- 102531578: olfactory receptor 2D3-like [K04257]
- 102531593: olfactory receptor 10T2-like [K04257]
- 102531661: LOW QUALITY PROTEIN: olfactory receptor 5G3-like [K04257]
- 102531692: olfactory receptor 52N5 [K04257]
- 102531693: olfactory receptor 51I2-like [K04257]
- 102531694: LOW QUALITY PROTEIN: olfactory receptor 2G3-like [K04257]
- 102531765: olfactory receptor 4F3\/4F16\/4F29-like [K04257]
- 102531772: olfactory receptor 9K2-like [K04257]
- 102531773: olfactory receptor 6C75 [K04257]
- 102531777: LOW QUALITY PROTEIN: olfactory receptor 6C75-like [K04257]
- 102531891: LOW QUALITY PROTEIN: olfactory receptor 13-like [K04257]
- 102531909: putative olfactory receptor 5AK3 [K04257]
- 102531934: olfactory receptor 52N2-like [K04257]
- 102531936: olfactory receptor 2A12-like [K04257]
- 102532001: olfactory receptor 4F3\/4F16\/4F29-like [K04257]
- 102532008: olfactory receptor 9K2-like [K04257]
- 102532009: olfactory receptor 6C76-like [K04257]
- 102532013: olfactory receptor 140-like [K04257]
- 102532094: LOW QUALITY PROTEIN: olfactory receptor 1009-like [K04257]
- OR1R1 (102532097): olfactory receptor 1L4-like [K04257]
- 102532101: LOW QUALITY PROTEIN: olfactory receptor 6C3-like [K04257]
- 102532126: LOW QUALITY PROTEIN: olfactory receptor 2A1\/2A42-like [K04257]
- OR10G3 (102532165): olfactory receptor 10G3 [K04257]
- 102532172: LOW QUALITY PROTEIN: olfactory receptor 9G1-like [K04257]
- 102532173: olfactory receptor 52E8-like [K04257]
- 102532176: LOW QUALITY PROTEIN: olfactory receptor 13-like [K04257]
- 102532260: olfactory receptor 12-like [K04257]
- 102532261: olfactory receptor 6C76 [K04257]
- 102532267: olfactory receptor 2T27 [K04257]
- 102532347: LOW QUALITY PROTEIN: olfactory receptor 1013-like [K04257]
- 102532378: olfactory receptor 2A1\/2A42-like [K04257]
- OR10G2 (102532424): olfactory receptor 10G2 [K04257]
- 102532433: LOW QUALITY PROTEIN: olfactory receptor 1019-like [K04257]
- 102532434: olfactory receptor 56A4 [K04257]
- 102532437: olfactory receptor 2A12-like [K04257]
- OR10A7 (102532515): olfactory receptor 10A7 [K04257]
- 102532516: olfactory receptor 6C2 [K04257]
- OR9A2 (102532546): olfactory receptor 9A4 [K04257]
- 102532592: olfactory receptor-like protein DTMT [K04257]
- OR4E2 (102532670): olfactory receptor 1509 [K04257]
- OR56B4 (102532679): olfactory receptor 688 [K04257]
- 102532681: olfactory receptor 52H1-like [K04257]
- 102532757: olfactory receptor 4F3\/4F16\/4F29-like [K04257]
- 102532761: olfactory receptor 6C1 [K04257]
- 102532763: olfactory receptor 6C2-like [K04257]
- OR4E1 (102532911): olfactory receptor 4E1 [K04257]
- OR52W1 (102532918): olfactory receptor 52W1 [K04257]
- 102532920: LOW QUALITY PROTEIN: olfactory receptor 52B4-like [K04257]
- 102532993: LOW QUALITY PROTEIN: olfactory receptor 4F3\/4F16\/4F29-like [K04257]
- 102533000: olfactory receptor 6C2-like [K04257]
- 102533244: olfactory receptor 4F15 [K04257]
- 102533253: olfactory receptor 2T1 [K04257]
- 102533260: olfactory receptor 4F3\/4F16\/4F29 [K04257]
- 102533323: olfactory receptor 10H1-like [K04257]
- 102533329: olfactory receptor 5M10-like [K04257]
- 102533409: LOW QUALITY PROTEIN: olfactory receptor 6C4-like [K04257]
- OR6Q1 (102533448): olfactory receptor 6Q1 [K04257]
- 102533484: olfactory receptor 4F6-like [K04257]
- 102533495: olfactory receptor 2T35-like [K04257]
- 102533554: olfactory receptor 10H3-like [K04257]
- 102533565: olfactory receptor 10H1-like [K04257]
- 102533569: LOW QUALITY PROTEIN: olfactory receptor 13C7-like [K04257]
- 102533579: olfactory receptor 1361-like [K04257]
- 102533625: olfactory receptor 1009-like [K04257]
- 102533650: LOW QUALITY PROTEIN: olfactory receptor 9G1-like [K04257]
- 102533652: LOW QUALITY PROTEIN: olfactory receptor 6C2-like [K04257]
- 102533699: olfactory receptor 9I1 [K04257]
- 102533729: olfactory receptor 4F3\/4F16\/4F29-like [K04257]
- 102533739: olfactory receptor 6C2-like [K04257]
- 102533818: LOW QUALITY PROTEIN: olfactory receptor 5AK2-like [K04257]
- 102533822: olfactory receptor 13C7 [K04257]
- 102533830: olfactory receptor 1L6-like [K04257]
- 102533876: olfactory receptor 476-like [K04257]
- 102533905: olfactory receptor 6C2-like [K04257]
